L-tryptophan degradation via pyruvate pathway in Mesorhizobium zhangyense

Class: Amino-acid degradation. Proteins placed by automatic annotation (unreviewed entries).

Sub-pathway: indole and pyruvate from L-tryptophan
Step 1 of 1: tryptophanase (EC 4.1.99.1). Genes: tnaA (G6N74_11260, A0A7C9VBW8)
  L-tryptophan + H2O = indole + pyruvate + NH4(+) [RHEA:19553]
